RNA processing > pre-mRNA splicing > U2-type-intron-specific major spliceosome > U5 small nuclear ribonucleoprotein particle (snRNP) > protein factor (snRNP40/U5-40kDa)
Carpinus fangiana, MapMan bin assignment (PLAZA 5.0)

Identifier: 16.2.1.4.3
Parent bin: RNA processing > pre-mRNA splicing > U2-type-intron-specific major spliceosome > U5 small nuclear ribonucleoprotein particle (snRNP)

Genes assigned to this bin (2):
- Cfa015676
- Cfa023113
